Organism: Oceanobacillus limi. Proteins placed by automatic annotation (unreviewed entries).

Sub-pathway: L-cysteine from L-serine
Step 1 of 2: serine O-acetyltransferase (EC 2.3.1.30). Genes: SAMN05216389_12312 (A0A1I0GR66)
  L-serine + acetyl-CoA = O-acetyl-L-serine + CoA [RHEA:24560]
Step 2 of 2: cysteine synthase (EC 2.5.1.47). Genes: SAMN05216389_102166 (A0A1H9ZCD2), SAMN05216389_1374 (A0A1I0HJD9)
  O-acetyl-L-serine + hydrogen sulfide = L-cysteine + acetate [RHEA:14829]

Pathway: L-cysteine biosynthesis (amino-acid biosynthesis) in Oceanobacillus limi.
